L-methionine biosynthesis via de novo pathway in Nocardioides mangrovicus

Class: Amino-acid biosynthesis. Proteins placed by automatic annotation (unreviewed entries).

Sub-pathway: L-homoserine from L-aspartate
Step 1 of 3: aspartate kinase (EC 2.7.2.4). Genes: D9V37_19320 (A0A3L8NYH4)
  L-aspartate + ATP = 4-phospho-L-aspartate + ADP [RHEA:23776]
Step 2 of 3: aspartate-semialdehyde dehydrogenase (EC 1.2.1.11). Genes: asd (D9V37_19325, A0A3L8NYC7)
  L-aspartate 4-semialdehyde + phosphate + NADP(+) = 4-phospho-L-aspartate + NADPH + H(+) [RHEA:24284]
Step 3 of 3: homoserine dehydrogenase (EC 1.1.1.3). Genes: D9V37_03615 (A0A3L8P6J0)
  L-homoserine + NAD(+) = L-aspartate 4-semialdehyde + NADH + H(+) [RHEA:15757]
  L-homoserine + NADP(+) = L-aspartate 4-semialdehyde + NADPH + H(+) [RHEA:15761]

Sub-pathway: L-methionine from L-homocysteine (MetH route)
Step 1 of 1: methionine synthase (EC 2.1.1.13). Genes: D9V37_13375 (A0A3L8P0S1)
  (6S)-5-methyl-5,6,7,8-tetrahydrofolate + L-homocysteine = (6S)-5,6,7,8-tetrahydrofolate + L-methionine [RHEA:11172]
